Organism: Cavia porcellus. Proteins placed by automatic annotation (unreviewed entries).

Member: biliverdin reductase (EC 1.3.1.24). Genes: Blvra (H0VBM8)
  (4Z,15Z)-bilirubin IXalpha + NAD(+) = biliverdin IXalpha + NADH + H(+) [RHEA:15797]
  (4Z,15Z)-bilirubin IXalpha + NADP(+) = biliverdin IXalpha + NADPH + H(+) [RHEA:15793]

Pathway: protoheme degradation (porphyrin-containing compound metabolism) in Cavia porcellus.
